# RNA degradation - Rickettsiales endosymbiont of Stachyamoeba lipophora
KEGG pathway ren03018
Organism: Rickettsiales endosymbiont of Stachyamoeba lipophora (Prokaryotes > Bacteria > Alphaproteobacteria > unclassified Rickettsiales)
Derived from the reference map by orthology, which does not show that the pathway is active here.
Class: Genetic Information Processing > Folding, sorting and degradation

## Genes
  EF513_06535: RNA pyrophosphohydrolase [K08311; EC 3.6.1.-]
  EF513_04780: Rne/Rng family ribonuclease [K08300; EC 3.1.26.12]
  EF513_05315: phosphopyruvate hydratase [K01689; EC 4.2.1.11]
  pnp (EF513_01285): polyribonucleotide nucleotidyltransferase [K00962; EC 2.7.7.8]
  rho (EF513_03465): transcription termination factor Rho [K03628]
  EF513_05510: ribonuclease J [K12574; EC 3.1.-.-]
  dnaK (EF513_04035): molecular chaperone DnaK [K04043]
  groL (EF513_00890): chaperonin GroEL [K04077; EC 5.6.1.7]
  EF513_01770: CCA tRNA nucleotidyltransferase [K00970; EC 2.7.7.19]
